Pathway: beta-Alanine metabolism - Sedimentisphaera salicampi
KEGG pathway pbp00410
Organism: Sedimentisphaera salicampi (Prokaryotes > Bacteria > Planctomycetota > Sedimentisphaera)
Derived from the reference map by orthology, which does not show that the pathway is active here.
Class: Metabolism > Metabolism of other amino acids

Reactions:
- beta-Alanine => Pantothenate. ATP + (R)-Pantoate + beta-Alanine <=> AMP + Diphosphate + Pantothenate (R02473, EC 6.3.2.1). Catalysed by pantoate--beta-alanine ligase: panC (STSP1_01095).
- L-Aspartate => beta-Alanine. L-Aspartate <=> beta-Alanine + CO2 (R00489, EC 4.1.1.11). Catalysed by aspartate 1-decarboxylase: panD (STSP1_02179).
